Chromatin organisation > post-translational histone modification > histone methylation > lysine methylation
Chenopodium quinoa, MapMan bin assignment (MapMan store resource 546)

Identifier: 12.3.1.1
Parent bin: Chromatin organisation > post-translational histone modification > histone methylation
Child terms with annotated genes: Chromatin organisation > post-translational histone modification > histone methylation > lysine methylation > COMPASS histone trimethylation complex (8); Chromatin organisation > post-translational histone modification > histone methylation > lysine methylation > class-I histone methyltransferase activities (29); Chromatin organisation > post-translational histone modification > histone methylation > lysine methylation > class-II histone methyltransferase (ASH) (5); Chromatin organisation > post-translational histone modification > histone methylation > lysine methylation > class-III histone methyltransferase (Trx) (10); Chromatin organisation > post-translational histone modification > histone methylation > lysine methylation > class-IV histone methyltransferase (ATXR5/6) (4); Chromatin organisation > post-translational histone modification > histone methylation > lysine methylation > class-V histone methyltransferase (Suv) (8); Chromatin organisation > post-translational histone modification > histone methylation > lysine methylation > class-VI histone methyltransferase (SMYD) (10); Chromatin organisation > post-translational histone modification > histone methylation > lysine methylation > histone H3K9 methylation (9); Chromatin organisation > post-translational histone modification > histone methylation > lysine methylation > histone H3K36 methylation (6)

Chromatin organisation > post-translational histone modification > histone methylation > lysine methylation > COMPASS histone trimethylation complex (8):
aur62029456-ra, aur62001320-ra, aur62019327-ra, aur62006609-ra, aur62003374-ra, aur62025703-ra, aur62000146-ra, aur62000261-ra

Chromatin organisation > post-translational histone modification > histone methylation > lysine methylation > class-I histone methyltransferase activities (29):
- aur62014354-ra
- aur62020555-ra
- aur62033391-ra
- aur62002245-ra
- aur62007328-ra
- aur62021307-ra
- aur62002212-ra
- aur62030025-ra
- aur62006814-ra
- aur62009045-ra
- aur62002607-ra
- aur62034305-ra
- aur62015487-ra
- aur62011018-ra
- aur62015456-ra
- aur62024644-ra
- aur62032297-ra
- aur62033226-ra
- aur62022395-ra
- aur62018672-ra
- aur62006007-ra
- aur62019097-ra
- aur62028153-ra
- aur62015644-ra
- aur62035619-ra
- aur62020617-ra
- aur62040490-ra
- aur62005912-ra
- aur62000472-ra

Chromatin organisation > post-translational histone modification > histone methylation > lysine methylation > class-II histone methyltransferase (ASH) (5):
- aur62028372-ra
- aur62025379-ra
- aur62027898-ra
- aur62026672-ra
- aur62040579-ra

Chromatin organisation > post-translational histone modification > histone methylation > lysine methylation > class-III histone methyltransferase (Trx) (10):
aur62004488-ra, aur62006105-ra, aur62011705-ra, aur62012925-ra, aur62019387-ra, aur62023465-ra, aur62025137-ra, aur62033733-ra, aur62036478-ra, aur62037096-ra

Chromatin organisation > post-translational histone modification > histone methylation > lysine methylation > class-IV histone methyltransferase (ATXR5/6) (4):
- aur62003607-ra
- aur62006060-ra
- aur62017918-ra
- aur62035568-ra

Chromatin organisation > post-translational histone modification > histone methylation > lysine methylation > class-V histone methyltransferase (Suv) (8):
- aur62000625-ra
- aur62003214-ra
- aur62006978-ra
- aur62008036-ra
- aur62008788-ra
- aur62025454-ra
- aur62025455-ra
- aur62038440-ra

Chromatin organisation > post-translational histone modification > histone methylation > lysine methylation > class-VI histone methyltransferase (SMYD) (10):
- aur62004124-ra
- aur62004708-ra
- aur62005822-ra
- aur62013717-ra
- aur62019594-ra
- aur62023625-ra
- aur62030552-ra
- aur62032817-ra
- aur62037562-ra
- aur62040522-ra

Chromatin organisation > post-translational histone modification > histone methylation > lysine methylation > histone H3K9 methylation (9):
aur62000424-ra, aur62005711-ra, aur62006770-ra, aur62016247-ra, aur62017429-ra, aur62018851-ra, aur62024515-ra, aur62026106-ra, aur62037824-ra

Chromatin organisation > post-translational histone modification > histone methylation > lysine methylation > histone H3K36 methylation (6):
- aur62000052-ra
- aur62007714-ra
- aur62012044-ra
- aur62013429-ra
- aur62019224-ra
- aur62024312-ra
